Purine metabolism - Carnobacterium antarcticum
KEGG pathway carc00230
Organism: Carnobacterium antarcticum (Prokaryotes > Bacteria > Bacilli > Carnobacterium)
Genes are placed on KEGG's reference pathway by orthology. The organism may not use every step.
Class: Metabolism > Nucleotide metabolism

## Guanine ribonucleotide biosynthesis, IMP => GDP,GTP (module M00050, complete in this genome)
Step 1: IMP => Xanthosine 5'-phosphate. IMP + NAD+ + H2O <=> Xanthosine 5'-phosphate + NADH + H+ (R01130, EC 1.1.1.205). Catalysed by IMP dehydrogenase: NY10_1727.
Step 2: Xanthosine 5'-phosphate => GMP. ATP + Xanthosine 5'-phosphate + Ammonia <=> AMP + Diphosphate + GMP (R01230, EC 6.3.5.2). Catalysed by GMP synthase (glutamine-hydrolysing): NY10_1271. Alternatively: ATP + Xanthosine 5'-phosphate + L-Glutamine + H2O <=> AMP + Diphosphate + GMP + L-Glutamate (R01231, EC 6.3.5.2). Catalysed by GMP synthase (glutamine-hydrolysing): NY10_1271.
Step 3: GMP <=> GDP. ATP + GMP <=> ADP + GDP (R00332, EC 2.7.4.8). Catalysed by guanylate kinase: NY10_317.
Step 4: GDP <=> GTP. ATP + GDP <=> ADP + GTP (R00330, EC 2.7.4.6). Catalysed by nucleoside-diphosphate kinase: NY10_1262.

## Adenine ribonucleotide biosynthesis, IMP => ADP,ATP (module M00049, complete in this genome)
Step 1: IMP => N6-(1,2-Dicarboxyethyl)-AMP. GTP + IMP + L-Aspartate <=> GDP + Orthophosphate + N6-(1,2-Dicarboxyethyl)-AMP (R01135, EC 6.3.4.4). Catalysed by adenylosuccinate synthase: NY10_1764.
Step 2: N6-(1,2-Dicarboxyethyl)-AMP => AMP. N6-(1,2-Dicarboxyethyl)-AMP <=> Fumarate + AMP (R01083, EC 4.3.2.2). Catalysed by adenylosuccinate lyase: NY10_1029.
Step 3: AMP <=> ADP. ATP + AMP <=> 2 ADP (R00127, EC 2.7.4.3). Catalysed by adenylate kinase: NY10_1652.
Step 4: ADP <=> ATP. ATP + NDP <=> ADP + Nucleoside triphosphate (R00331, EC 2.7.4.6). Catalysed by nucleoside-diphosphate kinase: NY10_1262.

## Deoxyribonucleotide biosynthesis, ADP/GDP/CDP/UDP => dATP/dGTP/dCTP/dUTP (module M00053, complete in this genome)
Step 1: ADP => dADP. dADP + Thioredoxin disulfide + H2O <=> Thioredoxin + ADP (R02017, EC 1.17.4.1). Catalysed by ribonucleoside-diphosphate reductase alpha chain: NY10_1972, NY10_671; ribonucleoside-diphosphate reductase beta chain: NY10_670.
Step 2: dADP <=> dATP. ATP + dADP <=> ADP + dATP (R01137, EC 2.7.4.6). Catalysed by nucleoside-diphosphate kinase: NY10_1262.
Step 3: New starting compound: GDP => dGDP. dGDP + Thioredoxin disulfide + H2O <=> GDP + Thioredoxin (R02019, EC 1.17.4.1). Catalysed by ribonucleoside-diphosphate reductase alpha chain: NY10_1972, NY10_671; ribonucleoside-diphosphate reductase beta chain: NY10_670.
Step 4: dGDP <=> dGTP. ATP + dGDP <=> ADP + dGTP (R01857, EC 2.7.4.6). Catalysed by nucleoside-diphosphate kinase: NY10_1262.
Step 5: New starting compound: CDP => dCDP. dCDP + Thioredoxin disulfide + H2O <=> Thioredoxin + CDP (R02024, EC 1.17.4.1). Catalysed by ribonucleoside-diphosphate reductase alpha chain: NY10_1972, NY10_671; ribonucleoside-diphosphate reductase beta chain: NY10_670.
Step 6: dCDP => dCTP. ATP + dCDP <=> ADP + dCTP (R02326, EC 2.7.4.6). Catalysed by nucleoside-diphosphate kinase: NY10_1262.
Step 7: New starting compound: UDP => dUDP. dUDP + Thioredoxin disulfide + H2O <=> Thioredoxin + UDP (R02018, EC 1.17.4.1). Catalysed by ribonucleoside-diphosphate reductase alpha chain: NY10_1972, NY10_671; ribonucleoside-diphosphate reductase beta chain: NY10_670.
Step 8: dUDP => dUTP. ATP + dUDP <=> ADP + dUTP (R02331, EC 2.7.4.6). Catalysed by nucleoside-diphosphate kinase: NY10_1262.

## Guanine ribonucleotide degradation, GMP => Urate (module M00959, partly present)
Step 1: GMP => Guanosine. Reaction R01227. No gene is listed for this step.
Step 2: Guanosine <=> Guanine. Guanosine + Orthophosphate <=> Guanine + alpha-D-Ribose 1-phosphate (R02147, EC 2.4.2.1). Catalysed by purine-nucleoside phosphorylase: NY10_366; purine-nucleoside phosphorylase: NY10_653.
Step 3: Guanine => Xanthine. Guanine + H2O <=> Xanthine + Ammonia (R01676, EC 3.5.4.3). Catalysed by guanine deaminase: NY10_1939, NY10_2049.
Step 4: Xanthine => Urate. Reaction R02103 or R02107. No gene is listed for this step.

## Further reactions
Aminoimidazole ribotide => 5-Carboxyamino-1-(5-phospho-D-ribosyl)imidazole. ATP + Aminoimidazole ribotide + HCO3- <=> ADP + Orthophosphate + 5-Carboxyamino-1-(5-phospho-D-ribosyl)imidazole (R07404, EC 6.3.4.18). Catalysed by 5-(carboxyamino)imidazole ribonucleotide synthase: NY10_1030.
1-(5'-Phosphoribosyl)-5-amino-4-(N-succinocarboxamide)-imidazole <=> 1-(5'-Phosphoribosyl)-5-amino-4-imidazolecarboxamide. 1-(5'-Phosphoribosyl)-5-amino-4-(N-succinocarboxamide)-imidazole <=> Fumarate + 1-(5'-Phosphoribosyl)-5-amino-4-imidazolecarboxamide (R04559, EC 4.3.2.2). Catalysed by adenylosuccinate lyase: NY10_1029.
Adenosine => Inosine. Adenosine + H2O <=> Inosine + Ammonia (R01560, EC 3.5.4.4). Catalysed by adenosine deaminase: NY10_1355.
Inosine <=> Hypoxanthine. Inosine + Orthophosphate <=> Hypoxanthine + alpha-D-Ribose 1-phosphate (R01863, EC 2.4.2.1). Catalysed by purine-nucleoside phosphorylase: NY10_366; purine-nucleoside phosphorylase: NY10_653.
(S)-Allantoin <=> Allantoate. (S)-Allantoin + H2O <=> Allantoate (R02425, EC 3.5.2.5). Catalysed by allantoinase: NY10_814.
D-Ribose 5-phosphate => 5-Phospho-alpha-D-ribose 1-diphosphate. ATP + D-Ribose 5-phosphate <=> AMP + 5-Phospho-alpha-D-ribose 1-diphosphate (R01049, EC 2.7.6.1). Catalysed by ribose-phosphate pyrophosphokinase: NY10_1854.
1-(5'-Phosphoribosyl)-5-amino-4-imidazolecarboxamide <=> 5-Amino-4-imidazolecarboxyamide. 1-(5'-Phosphoribosyl)-5-amino-4-imidazolecarboxamide + Diphosphate <=> 5-Amino-4-imidazolecarboxyamide + 5-Phospho-alpha-D-ribose 1-diphosphate (R04378, EC 2.4.2.7). Catalysed by adenine phosphoribosyltransferase: NY10_517.
Adenine => Hypoxanthine. Adenine + H2O <=> Hypoxanthine + Ammonia (R01244, EC 3.5.4.2). Catalysed by adenine deaminase: NY10_1240.
Hypoxanthine => IMP. IMP + Diphosphate <=> Hypoxanthine + 5-Phospho-alpha-D-ribose 1-diphosphate (R01132, EC 2.4.2.8). Catalysed by hypoxanthine phosphoribosyltransferase: NY10_1882.
Adenine <=> Deoxyadenosine. Deoxyadenosine + Orthophosphate <=> Adenine + 2-Deoxy-D-ribose 1-phosphate (R02557, EC 2.4.2.1). Catalysed by purine-nucleoside phosphorylase: NY10_366; purine-nucleoside phosphorylase: NY10_653.
dAMP <=> dADP. ATP + dAMP <=> ADP + dADP (R01547, EC 2.7.4.3). Catalysed by adenylate kinase: NY10_1652.
Deoxyadenosine => Deoxyinosine. Deoxyadenosine + H2O <=> Deoxyinosine + Ammonia (R02556, EC 3.5.4.4). Catalysed by adenosine deaminase: NY10_1355.
Deoxyinosine <=> Hypoxanthine. Deoxyinosine + Orthophosphate <=> Hypoxanthine + 2-Deoxy-D-ribose 1-phosphate (R02748, EC 2.4.2.1). Catalysed by purine-nucleoside phosphorylase: NY10_366; purine-nucleoside phosphorylase: NY10_653.
AMP <=> Adenine. AMP + Diphosphate <=> Adenine + 5-Phospho-alpha-D-ribose 1-diphosphate (R00190, EC 2.4.2.7). Catalysed by adenine phosphoribosyltransferase: NY10_517.
Adenosine <=> Adenine. Adenosine + Orthophosphate <=> Adenine + alpha-D-Ribose 1-phosphate (R01561, EC 2.4.2.1). Catalysed by purine-nucleoside phosphorylase: NY10_366; purine-nucleoside phosphorylase: NY10_653.
Xanthine => Xanthosine 5'-phosphate. Xanthosine 5'-phosphate + Diphosphate <=> Xanthine + 5-Phospho-alpha-D-ribose 1-diphosphate (R02142, EC 2.4.2.22, 2.4.2.8). Catalysed by hypoxanthine phosphoribosyltransferase: NY10_1882; xanthine phosphoribosyltransferase: NY10_1033.
Xanthosine <=> Xanthine. Xanthosine + Orthophosphate <=> Xanthine + alpha-D-Ribose 1-phosphate (R02297, EC 2.4.2.1). Catalysed by purine-nucleoside phosphorylase: NY10_366; purine-nucleoside phosphorylase: NY10_653.
Allantoate => (S)-Ureidoglycine. Allantoate + H2O <=> (S)-Ureidoglycine + Ammonia + CO2 (R02423, EC 3.5.3.9). Catalysed by allantoate deiminase: NY10_1545, NY10_824.
(S)-Ureidoglycine => (S)-Ureidoglycolate. (S)-Ureidoglycine + H2O <=> (S)-Ureidoglycolate + Ammonia (R05554, EC 3.5.3.26). Catalysed by (S)-ureidoglycine aminohydrolase: NY10_822.
(S)-Ureidoglycolate => Oxalureate. (S)-Ureidoglycolate + NAD+ <=> Oxalureate + NADH + H+ (R02935, EC 1.1.1.350). Catalysed by ureidoglycolate dehydrogenase (NAD+): NY10_1796, NY10_821.
Oxalureate => Oxamate + Carbamoyl phosphate. Carbamoyl phosphate + Oxamate <=> Orthophosphate + Oxalureate (R02937, EC 2.1.3.5). Catalysed by oxamate carbamoyltransferase subunit AllF: NY10_820.
Carbamoyl phosphate => HCO3- + Ammonia. ATP + Ammonia + HCO3- <=> ADP + Carbamoyl phosphate + H2O (R00150, EC 2.7.2.2). Catalysed by carbamate kinase: NY10_818, NY10_830.
(S)-Ureidoglycolate => Oxalureate. (S)-Ureidoglycolate + NADP+ <=> Oxalureate + NADPH + H+ (R02936, EC 1.1.1.154). Catalysed by ureidoglycolate dehydrogenase (NAD+): NY10_1796, NY10_821.
(S)-Ureidoglycine => Glycine + Oxalureate. (S)-Ureidoglycine + Glyoxylate <=> Glycine + Oxalureate (R10908, EC 2.6.1.112). Catalysed by (S)-ureidoglycine---glyoxylate transaminase: NY10_816.
P1,P4-Bis(5'-adenosyl)tetraphosphate => ADP. P1,P4-Bis(5'-adenosyl)tetraphosphate + H2O <=> 2 ADP (R00125, EC 3.6.1.41). Catalysed by bis(5'-nucleosyl)-tetraphosphatase (symmetrical): NY10_82.
ATP => dATP. ATP + Formate <=> dATP + CO2 + H2O (R11634, EC 1.1.98.6). Catalysed by ribonucleoside-triphosphate reductase (formate): NY10_180.
GMP => IMP. IMP + Ammonia + NADP+ <=> GMP + NADPH + H+ (R01134, EC 1.7.1.7). Catalysed by GMP reductase: NY10_1904.
Guanine => GMP. GMP + Diphosphate <=> Guanine + 5-Phospho-alpha-D-ribose 1-diphosphate (R01229, EC 2.4.2.22, 2.4.2.8). Catalysed by hypoxanthine phosphoribosyltransferase: NY10_1882; xanthine phosphoribosyltransferase: NY10_1033.
dGMP <=> dGDP. ATP + dGMP <=> ADP + dGDP (R02090, EC 2.7.4.8). Catalysed by guanylate kinase: NY10_317.
N6-Succino-2-amino-2'-deoxyadenylate => dZMP. N6-Succino-2-amino-2'-deoxyadenylate <=> dZMP + Fumarate (R12851, EC 4.3.2.2). Catalysed by adenylosuccinate lyase: NY10_1029.
dZMP => dZDP. dZMP + ATP <=> dZDP + ADP (R12852, EC 2.7.4.8). Catalysed by guanylate kinase: NY10_317.
dZDP => dZTP. dZDP + ATP <=> dZTP + ADP (R12853, EC 2.7.4.6). Catalysed by nucleoside-diphosphate kinase: NY10_1262.
Deoxyguanosine <=> Guanine. Deoxyguanosine + Orthophosphate <=> Guanine + 2-Deoxy-D-ribose 1-phosphate (R01969, EC 2.4.2.1). Catalysed by purine-nucleoside phosphorylase: NY10_366; purine-nucleoside phosphorylase: NY10_653.
GTP => Guanosine 3'-diphosphate 5'-triphosphate. ATP + GTP <=> AMP + Guanosine 3'-diphosphate 5'-triphosphate (R00429, EC 2.7.6.5). Catalysed by GTP diphosphokinase / guanosine-3',5'-bis(diphosphate) 3'-diphosphatase: NY10_565; GTP pyrophosphokinase: NY10_2462, NY10_49.
Guanosine 3',5'-bis(diphosphate) <=> GDP. Guanosine 3',5'-bis(diphosphate) + H2O <=> GDP + Diphosphate (R00336, EC 3.1.7.2). Catalysed by GTP diphosphokinase / guanosine-3',5'-bis(diphosphate) 3'-diphosphatase: NY10_565.
GTP => dGTP. GTP + Formate <=> dGTP + CO2 + H2O (R11633, EC 1.1.98.6). Catalysed by ribonucleoside-triphosphate reductase (formate): NY10_180.
IDP <=> ITP. ATP + IDP <=> ADP + ITP (R00722, EC 2.7.4.6). Catalysed by nucleoside-diphosphate kinase: NY10_1262.
ADP-ribose => D-Ribose 5-phosphate. ADP-ribose + H2O <=> AMP + D-Ribose 5-phosphate (R01054, EC 3.6.1.13, 3.6.1.-). Catalysed by ADP-ribose diphosphatase: NY10_183.
alpha-D-Ribose 1-phosphate <=> D-Ribose 5-phosphate (R01057, EC 5.4.2.2, 5.4.2.7). Catalysed by phosphoglucomutase: NY10_2157; phosphopentomutase: NY10_365, NY10_899.
dIDP <=> dITP. ATP + dIDP <=> ADP + dITP (R03530, EC 2.7.4.6). Catalysed by nucleoside-diphosphate kinase: NY10_1262.
2',3'-Cyclic AMP => 3'-AMP. 2',3'-Cyclic AMP + H2O <=> 3'-AMP (R03537, EC 3.1.4.16). Catalysed by 2',3'-cyclic-nucleotide 2'-phosphodiesterase / 3'-nucleotidase: NY10_2064, NY10_864; 2',3'-cyclic-nucleotide 2'-phosphodiesterase: NY10_2391.
3'-AMP => Adenosine. 3'-AMP + H2O <=> Adenosine + Orthophosphate (R01562, EC 3.1.3.6). Catalysed by 2',3'-cyclic-nucleotide 2'-phosphodiesterase / 3'-nucleotidase: NY10_2064, NY10_864.
2',3'-Cyclic GMP => Guanosine 3'-phosphate. 2',3'-Cyclic GMP + H2O <=> Guanosine 3'-phosphate (R05135, EC 3.1.4.16). Catalysed by 2',3'-cyclic-nucleotide 2'-phosphodiesterase / 3'-nucleotidase: NY10_2064, NY10_864; 2',3'-cyclic-nucleotide 2'-phosphodiesterase: NY10_2391.
Guanosine 3'-phosphate => Guanosine. Guanosine 3'-phosphate + H2O <=> Guanosine + Orthophosphate (R02148, EC 3.1.3.6). Catalysed by 2',3'-cyclic-nucleotide 2'-phosphodiesterase / 3'-nucleotidase: NY10_2064, NY10_864.

## Modules complete in this genome
Adenine ribonucleotide biosynthesis, IMP => ADP,ATP (M00049)
Guanine ribonucleotide biosynthesis, IMP => GDP,GTP (M00050)
Deoxyribonucleotide biosynthesis, ADP/GDP/CDP/UDP => dATP/dGTP/dCTP/dUTP (M00053)
PRPP biosynthesis, ribose-5P => PRPP (M00005)
